One subsystem of EMBL GEMs Novosphingobium barchaimii LL02, a genome-scale metabolic model of Novosphingobium barchaimii LL02: 13 reactions and 20 genes.
The model file names no subsystems; reactions are grouped by the subsystem or pathway that their identifiers have in BiGG, VMH, KEGG or MetaCyc, so a group may be only a fragment of its pathway.

- L-Aspartate + ATP <=> 4-Phospho-L-aspartate + ADP in the cytosol. Aspartate kinase (EC 2.7.2.4), encoded by WP_059152208.1 or WP_059153662.1.
- L-Aspartate 4-semialdehyde + NADP+ + Phosphate <=> 4-Phospho-L-aspartate + H+ + NADPH in the cytosol. Aspartate-semialdehyde dehydrogenase (EC 1.2.1.11), encoded by WP_059149800.1 or WP_059151947.1.
- L-Allo-threonine + NADP+ <=> L-2-Amino-3-oxobutanoate + H+ + NADPH in the cytosol. L-allo-threonine dehydrogenase (EC 1.1.1.381), encoded by WP_059151604.1 or WP_059152035.1.
- L-Homoserine + NADP+ <=> L-Aspartate 4-semialdehyde + H+ + NADPH in the cytosol. Homoserine dehydrogenase (NADPH) (EC 1.1.1.3), encoded by WP_059152026.1.
- L-Aspartate 4-semialdehyde + Pyruvate => 2,3-Dihydrodipicolinate + H+ + 2 H2O in the cytosol. Dihydrodipicolinate synthase, encoded by WP_059150549.1 or WP_059151119.1.
- 2,3-Dihydrodipicolinate + H+ + NADPH => NADP+ + 2,3,4,5-Tetrahydrodipicolinate in the cytosol. Dihydrodipicolinate reductase (NADPH) (EC 1.3.1.26), encoded by WP_059152315.1.
- H2O + Succinyl-CoA + 2,3,4,5-Tetrahydrodipicolinate => CoA + N-Succinyl-2-L-amino-6-oxoheptanedioate in the cytosol. Tetrahydrodipicolinate succinylase (EC 2.3.1.117), encoded by WP_059151750.1.
- 2-Oxoglutarate + N-Succinyl-LL-2,6-diaminoheptanedioate <=> L-Glutamate + N-Succinyl-2-L-amino-6-oxoheptanedioate in the cytosol. Succinyldiaminopimelate transaminase (EC 2.6.1.17), encoded by WP_059150693.1 or WP_059152017.1.
- ATP + L-Homoserine => ADP + H+ + O-Phospho-L-homoserine in the cytosol. Homoserine kinase (EC 2.7.1.39), encoded by WP_059149707.1.
- H2O + O-Phospho-L-homoserine => Phosphate + L-Threonine in the cytosol. Threonine synthase (EC 4.2.3.1), encoded by WP_059151849.1.
- H2O + N-Succinyl-LL-2,6-diaminoheptanedioate => LL-2,6-Diaminoheptanedioate + Succinate in the cytosol. Succinyl-diaminopimelate desuccinylase (EC 3.5.1.18), encoded by WP_059151099.1 or WP_059152318.1.
- LL-2,6-Diaminoheptanedioate <=> Meso-2,6-Diaminoheptanedioate in the cytosol. Diaminopimelate epimerase (EC 5.1.1.7), encoded by WP_059149717.1.
- Meso-2,6-Diaminoheptanedioate + H+ => CO2 + L-Lysine in the cytosol. Diaminopimelate decarboxylase (EC 4.1.1.20), encoded by WP_059150407.1 or WP_059151863.1.

Subsystem: Threonine and Lysine Metabolism